Target: Kcnj9
Organism: Rattus norvegicus (translated from human by orthology)
Identifier: Q63511
Protein name: G protein-activated inward rectifier potassium channel 3

Regulation collected from pathway and interaction resources:
1. Binding partners, no direction known: A6HXT7 [HPRD, InnateDB; PMID 12297500]; Kcnj6 [BioGRID, HPRD, InnateDB; PMID 10956667, 12297500]